Organism: Salvia bowleyana
Source: MapMan bin assignment (PLAZA 5.0)

Genes assigned to this bin (1):
- SalBow2G2587

MapMan bin: Multi-process regulation > UPR (Unfolded Protein Response) signalling > S1P/S2P-bZIP17/28 pathway > regulatory co-chaperone (BAG7)
Identifier: 27.11.2.4
Parent bin: Multi-process regulation > UPR (Unfolded Protein Response) signalling > S1P/S2P-bZIP17/28 pathway
